Isopentenyl diphosphate biosynthesis via DXP pathway in Lampropedia cohaerens

Class: Isoprenoid biosynthesis. Proteins placed by automatic annotation (unreviewed entries).

Sub-pathway: isopentenyl diphosphate from 1-deoxy-D-xylulose 5-phosphate
Step 1 of 6: 1-deoxy-D-xylulose-5-phosphate reductoisomerase (EC 1.1.1.267). Genes: dxr (AAV94_14110, A0A0U1PWJ9)
  2-C-methyl-D-erythritol 4-phosphate + NADP(+) = 1-deoxy-D-xylulose 5-phosphate + NADPH + H(+) [RHEA:13717]
Step 2 of 6: 2-C-methyl-D-erythritol 4-phosphate cytidylyltransferase (EC 2.7.7.60). Genes: ispD (AAV94_10125, A0A0U1PYB2)
  2-C-methyl-D-erythritol 4-phosphate + CTP + H(+) = 4-CDP-2-C-methyl-D-erythritol + diphosphate [RHEA:13429]
Step 3 of 6: 4-(cytidine 5'-diphospho)-2-C-methyl-D-erythritol kinase (EC 2.7.1.148). Genes: ipk (AAV94_09780, A0A0U1PYN5)
  4-CDP-2-C-methyl-D-erythritol + ATP = 4-CDP-2-C-methyl-D-erythritol 2-phosphate + ADP + H(+) [RHEA:18437]
Step 4 of 6: 2-C-methyl-D-erythritol 2,4-cyclodiphosphate synthase (EC 4.6.1.12). Genes: ispF (AAV94_10130, A0A0U1PYB8)
  4-CDP-2-C-methyl-D-erythritol 2-phosphate = 2-C-methyl-D-erythritol 2,4-cyclic diphosphate + CMP [RHEA:23864]
Step 5 of 6: (E)-4-hydroxy-3-methylbut-2-enyl-diphosphate synthase (flavodoxin) (EC 1.17.7.3). Genes: ispG (AAV94_07320, A0A0U1PZX1)
  (2E)-4-hydroxy-3-methylbut-2-enyl diphosphate + oxidized [flavodoxin] + H2O + 2 H(+) = 2-C-methyl-D-erythritol 2,4-cyclic diphosphate + reduced [flavodoxin] [RHEA:43604]
Step 6 of 6: 4-hydroxy-3-methylbut-2-enyl diphosphate reductase (EC 1.17.7.4). Genes: ispH (AAV94_11770, A0A0U1PXD0)
  dimethylallyl diphosphate + 2 oxidized [2Fe-2S]-[ferredoxin] + H2O = (2E)-4-hydroxy-3-methylbut-2-enyl diphosphate + 2 reduced [2Fe-2S]-[ferredoxin] + 2 H(+) [RHEA:24825]
  isopentenyl diphosphate + 2 oxidized [2Fe-2S]-[ferredoxin] + H2O = (2E)-4-hydroxy-3-methylbut-2-enyl diphosphate + 2 reduced [2Fe-2S]-[ferredoxin] + 2 H(+) [RHEA:24488]
